asphyxiating thoracic dystrophy 5
Mus musculus, Rat Genome Database disease ontology annotations

An asphyxiating thoracic dystrophy that has material basis in homozygous mutation in the WDR19 gene on chromosome 4p14.

Identifier: DOID:0110089
Synonyms: ATD5; short-rib thoracic dysplasia 5 with or without polydactyly; SRTD5
Parent terms: is a asphyxiating thoracic dystrophy; is a autosomal recessive disease; is a respiratory failure
Evidence codes: ISO sequence orthology

Genes annotated directly (1):
- Wdr19 (WD repeat domain 19): ISO from OMIM; ISO from ClinVar PMID:16199547
